Pathway: Cyanoamino acid metabolism - Bartonella kosoy
KEGG pathway bky00460
Organism: Bartonella kosoy (Prokaryotes > Bacteria > Alphaproteobacteria > Bartonella)
Projected from a reference pathway through KEGG orthologs, so not all of it need apply to this organism.
Class: Metabolism > Metabolism of other amino acids

## Reactions
L-Asparagine => L-Aspartate. L-Asparagine + H2O <=> L-Aspartate + Ammonia (R00485, EC 3.5.1.1). Catalysed by L-asparaginase: D1093_02365.
Glycine <=> L-Serine. 5,10-Methylenetetrahydrofolate + Glycine + H2O <=> Tetrahydrofolate + L-Serine (R00945, EC 2.1.2.1). Catalysed by glycine hydroxymethyltransferase: D1093_07055.
